A KEGG organism pathway
Organism: Pseudomonas kurunegalensis (Prokaryotes > Bacteria > other Gammaproteobacteria > Pseudomonas)
Genes are placed on KEGG's reference pathway by orthology. The organism may not use every step.

## Genes
* mutS (QQ992_06210): DNA mismatch repair protein MutS [K03555]
* mutL (QQ992_25425): DNA mismatch repair endonuclease MutL [K03572]
* uvrD (QQ992_27770): DNA helicase II [K03657; EC 5.6.2.4]
* sbcB (QQ992_23025): exodeoxyribonuclease I [K01141; EC 3.1.11.1]
* xseA (QQ992_05415): exodeoxyribonuclease VII large subunit [K03601; EC 3.1.11.6]
* QQ992_02945: exodeoxyribonuclease VII small subunit [K03602; EC 3.1.11.6]
* recJ (QQ992_05705): single-stranded-DNA-specific exonuclease RecJ [K07462; EC 3.1.-.-]
* QQ992_02735: single-stranded DNA-binding protein [K03111]
* QQ992_16955: single-stranded DNA-binding protein [K03111]
* dnaE (QQ992_06125): DNA polymerase III subunit alpha [K02337; EC 2.7.7.7]
* dnaN (QQ992_00010): DNA polymerase III subunit beta [K02338; EC 2.7.7.7]
* dnaX (QQ992_19660): DNA polymerase III subunit gamma/tau [K02343; EC 2.7.7.7]
* holA (QQ992_24930): DNA polymerase III subunit delta [K02340; EC 2.7.7.7]
* QQ992_07760: DNA polymerase III subunit delta' [K02341; EC 2.7.7.7]
* QQ992_01745: 3'-5' exonuclease [K02342; EC 2.7.7.7]
* dnaQ (QQ992_19075): DNA polymerase III subunit epsilon [K02342; EC 2.7.7.7]
* QQ992_24790: 3'-5' exonuclease [K02342; EC 2.7.7.7]
* QQ992_05160: DNA polymerase III subunit chi [K02339; EC 2.7.7.7]
* ligA (QQ992_19700): NAD-dependent DNA ligase LigA [K01972; EC 6.5.1.2]
* ligB (QQ992_25780): NAD-dependent DNA ligase LigB [K01972; EC 6.5.1.2]

Name of this pathway: Mismatch repair - Pseudomonas kurunegalensis
KEGG pathway pkk03430
Class: Genetic Information Processing > Replication and repair

DNA mismatch repair (MMR) is a highly conserved biological pathway that plays a key role in maintaining genomic stability. MMR corrects DNA mismatches generated during DNA replication, thereby preventing mutations from becoming permanent in dividing cells. MMR also suppresses homologous recombination and was recently shown to play a role in DNA damage signaling. Defects in MMR are associated with genome-wide instability, predisposition to certain types of cancer including HNPCC, resistance to certain chemotherapeutic agents, and abnormalities in meiosis and sterility in mammalian systems. The Escherichia coli MMR pathway has been extensively studied and is well characterized. In E. coli, the mismatch-activated MutS-MutL-ATP complex licenses MutH to incise the nearest unmethylated GATC sequence. UvrD and an exonuclease generate a gap. This gap is filled by pol III and DNA ligase. The GATC sites are then methylated by Dam. Several human MMR proteins have been identified based on their homology to E. coli MMR proteins. These include human homologs of MutS and MutL. Although E. coli MutS and MutL proteins are homodimers, human MutS and MutL homologs are heterodimers. The role of hemimethylated dGATC sites as a signal for strand discrimination is not conserved from E. coli to human. Human MMR is presumed to be nick-directed in vivo, and is thought to discriminate daughter and template strands using a strand-specific nick.
